Benzoate degradation in Leminorella grimontii ATCC 33999
Subsystem of AGORA2 Leminorella grimontii ATCC 33999, a genome-scale metabolic model of Leminorella grimontii ATCC 33999, version 2.01. It holds 3 reactions and 3 genes.
Reactions are grouped by the subsystem they have in other AGORA2 strains.

- 2-Hydroxymuconate ⇌ 4-Oxalocrotonate in the cytoplasm. 4-oxalocrotonate tautomerase (EC 5.3.2.6), encoded by g.206563.CDS.307.
- 2-Carboxy-2,5-dihydro-5-oxofuran-2-acetate + H+ → 5-Oxo-4,5-dihydrofuran-2-acetate + CO2 in the cytoplasm. 4-carboxymuconolactone decarboxylase (EC 4.1.1.44), encoded by g.206563.CDS.1344.
- 2-Carboxy-2,5-dihydro-5-oxofuran-2-acetate ⇌ 3-Carboxy-cis,cis-muconate + H+ in the cytoplasm. 2-Carboxy-2,5-dihydro-5-oxofuran-2-acetate lyase (decyclizing) (EC 5.5.1.2), encoded by g.206563.CDS.2868.